Organism: Populus trichocarpa
Source: MapMan bin assignment (PLAZA 5.0)

Genes assigned to this bin (2):
- LOC112326476 (WD repeat-containing protein LWD1)
- LOC7466288 (WD repeat-containing protein LWD1)

MapMan bin: Multi-process regulation > circadian clock system > morning element regulation > activation factor (LWD)
Identifier: 27.1.5.1
Parent bin: Multi-process regulation > circadian clock system > morning element regulation
